Arginine biosynthesis - Zygosaccharomyces rouxii
KEGG pathway zro00220
Organism: Zygosaccharomyces rouxii (Eukaryotes > Fungi > Ascomycetes > Saccharomycetes)
The steps and any description are KEGG's general ones. This genome's genes are matched to them by orthology.
Class: Metabolism > Amino acid metabolism

## Ornithine biosynthesis, glutamate => ornithine (module M00028, complete in this genome)
(1) L-Glutamate => N-Acetyl-L-glutamate. Acetyl-CoA + L-Glutamate <=> CoA + N-Acetyl-L-glutamate (R00259, EC 2.3.1.1). Catalysed by amino-acid N-acetyltransferase: ZYRO0G21142g; glutamate N-acetyltransferase / amino-acid N-acetyltransferase: ZYRO0E01232g.
(2) N-Acetyl-L-glutamate => N-Acetyl-L-glutamate 5-phosphate. ATP + N-Acetyl-L-glutamate <=> ADP + N-Acetyl-L-glutamate 5-phosphate (R02649, EC 2.7.2.8). Catalysed by N-acetyl-gamma-glutamyl-phosphate reductase / acetylglutamate kinase: ZYRO0C08404g.
(3) N-Acetyl-L-glutamate 5-phosphate => N-Acetyl-L-glutamate 5-semialdehyde. N-Acetyl-L-glutamate 5-semialdehyde + Orthophosphate + NADP+ <=> N-Acetyl-L-glutamate 5-phosphate + NADPH + H+ (R03443, EC 1.2.1.38). Catalysed by N-acetyl-gamma-glutamyl-phosphate reductase / acetylglutamate kinase: ZYRO0C08404g.
(4) N-Acetyl-L-glutamate 5-semialdehyde => N-Acetylornithine. N-Acetylornithine + 2-Oxoglutarate <=> N-Acetyl-L-glutamate 5-semialdehyde + L-Glutamate (R02283, EC 2.6.1.11). Catalysed by acetylornithine aminotransferase: ZYRO0C03300g.
(5) N-Acetylornithine <=> L-Ornithine. N-Acetylornithine + L-Glutamate <=> L-Ornithine + N-Acetyl-L-glutamate (R02282, EC 2.3.1.35). Catalysed by glutamate N-acetyltransferase / amino-acid N-acetyltransferase: ZYRO0E01232g.

## Arginine biosynthesis, ornithine => arginine (module M00844, complete in this genome)
(1) Carbamoyl phosphate + L-Ornithine => L-Citrulline. Carbamoyl phosphate + L-Ornithine <=> Orthophosphate + L-Citrulline (R01398, EC 2.1.3.3). Catalysed by ornithine carbamoyltransferase: ZYRO0G15092g.
(2) L-Citrulline + L-Aspartate => N-(L-Arginino)succinate. ATP + L-Citrulline + L-Aspartate <=> AMP + Diphosphate + N-(L-Arginino)succinate (R01954, EC 6.3.4.5). Catalysed by argininosuccinate synthase: ZYRO0A05368g.
(3) N-(L-Arginino)succinate => L-Arginine + Fumarate. N-(L-Arginino)succinate <=> Fumarate + L-Arginine (R01086, EC 4.3.2.1). Catalysed by argininosuccinate lyase: ZYRO0G00748g.

## Ornithine-ammonia cycle (module M00978, partly present)
(1) Ammonia => L-Glutamine. ATP + L-Glutamate + Ammonia <=> ADP + Orthophosphate + L-Glutamine (R00253, EC 6.3.1.2). Catalysed by glutamine synthetase: ZYRO0G17204g.
(2) L-Glutamine => Carbamoyl phosphate. 2 ATP + L-Glutamine + HCO3- + H2O <=> 2 ADP + Orthophosphate + L-Glutamate + Carbamoyl phosphate (R00575, EC 6.3.5.5). Catalysed by carbamoyl-phosphate synthase large subunit: ZYRO0G18128g; carbamoyl-phosphate synthase small subunit: ZYRO0F12276g; carbamoyl-phosphate synthase / aspartate carbamoyltransferase: ZYRO0D03300g.
(3) Carbamoyl phosphate => L-Citrulline. Reaction R01398 (ZYRO0G15092g), as in step 1 of module M00844.
(4) L-Citrulline => N-(L-Arginino)succinate. Reaction R01954 (ZYRO0A05368g), as in step 2 of module M00844.
(5) N-(L-Arginino)succinate => L-Arginine. Reaction R01086 (ZYRO0G00748g), as in step 3 of module M00844.
(6) L-Arginine => CO2 + Ammonia. Reaction R13308. No gene is listed for this step.

## Further reactions
* L-Arginine => L-Ornithine + Urea. L-Arginine + H2O <=> L-Ornithine + Urea (R00551, EC 3.5.3.1). Catalysed by arginase: ZYRO0F10604g.
* L-Glutamate <=> Ammonia. L-Glutamate + NAD+ + H2O <=> 2-Oxoglutarate + Ammonia + NADH + H+ (R00243, EC 1.4.1.2). Catalysed by glutamate dehydrogenase: ZYRO0C09834g.
* L-Glutamate <=> Ammonia. L-Glutamate + NADP+ + H2O <=> 2-Oxoglutarate + Ammonia + NADPH + H+ (R00248, EC 1.4.1.4). Catalysed by glutamate dehydrogenase (NADP+): ZYRO0C00396g.
* L-Glutamine => Ammonia. L-Glutamine + H2O <=> L-Glutamate + Ammonia (R00256, EC 6.3.5.5). Catalysed by carbamoyl-phosphate synthase large subunit: ZYRO0G18128g; carbamoyl-phosphate synthase small subunit: ZYRO0F12276g; carbamoyl-phosphate synthase / aspartate carbamoyltransferase: ZYRO0D03300g.
* Urea <=> Urea-1-carboxylate. ATP + Urea + HCO3- <=> ADP + Orthophosphate + Urea-1-carboxylate (R00774, EC 6.3.4.6). Catalysed by urea carboxylase / allophanate hydrolase: ZYRO0F08976g.
* Urea-1-carboxylate => CO2. Urea-1-carboxylate + H2O <=> 2 CO2 + 2 Ammonia (R00005, EC 3.5.1.54). Catalysed by urea carboxylase / allophanate hydrolase: ZYRO0F08976g.
* 2-Oxoglutarate => L-Glutamate. L-Alanine + 2-Oxoglutarate <=> Pyruvate + L-Glutamate (R00258, EC 2.6.1.2). Catalysed by alanine transaminase: ZYRO0C01628g.
* 2-Oxoglutarate => L-Glutamate. L-Aspartate + 2-Oxoglutarate <=> Oxaloacetate + L-Glutamate (R00355, EC 2.6.1.1). Catalysed by aspartate aminotransferase, cytoplasmic: ZYRO0B09350g; aspartate aminotransferase, mitochondrial: ZYRO0G03278g.

## Modules complete in this genome
* Ornithine biosynthesis, glutamate => ornithine (M00028)
* Arginine biosynthesis, ornithine => arginine (M00844)
